Nitrate reduction (assimilation) in Rhizobium rhizogenes K84

Class: Nitrogen metabolism. Proteins placed by automatic annotation (unreviewed entries).

Other members. Genes: nirB (Arad_8704, B9JJ19)
